EMBL GEMs Parapedobacter composti DSM 22900: Murein Recycling
Organism: Parapedobacter composti DSM 22900
29 reactions and 16 genes.
The model file names no subsystems; reactions are grouped by the subsystem or pathway that their identifiers have in BiGG, VMH, KEGG or MetaCyc, so a group may be only a fragment of its pathway.

- D-Alanyl-D-alanine + H2O → 2 D-Alanine in the cytosol. D-alanine-D-alanine dipeptidase (EC 3.4.13.22), encoded by WP_090974663.1.
- H2O + Two disacharide linked murein units, pentapeptide crosslinked tetrapeptide (A2pm->D-ala) (middle of chain) → Two linked disacharide pentapeptide and tetrapeptide murein units (uncrosslinked, middle of chain) in the periplasm. Murein D,D-endopeptidase (murein5px4p) (periplasm), encoded by WP_090970412.1.
- H2O + Three disacharide linked murein units (tetrapeptide crosslinked tetrapeptide (A2pm->D-ala) & tetrapeptide corsslinked tetrapeptide (A2pm->D-ala)) (middle of chain) → Three disacharide linked murein units (tetrapeptide crosslinked tetrapeptide (A2pm->D-ala), one uncrosslinked tetrapaptide) (middle of chain) in the periplasm. Murein D,D-endopeptidase (murein4px4px4p) (periplasm), encoded by WP_090970412.1.
- Three disacharide linked murein units (tetrapeptide crosslinked tetrapeptide (A2pm->D-ala), one uncrosslinked tetrapaptide) (middle of chain) → N-Acetyl-D-glucosamine(anhydrous)N-Acetylmuramyl-tetrapeptide + Two disacharide linked murein units, tetrapeptide corsslinked tetrapeptide (A2pm->D-ala) (middle of chain) in the periplasm. Murein lytic transglycosylase (murein4px4p4p) (periplasm), encoded by WP_090973486.1.
- N-Acetyl-D-glucosamine(anhydrous)N-Acetylmuramyl-tetrapeptide + H2O → L-alanine-D-glutamate-meso-2,6-diaminoheptanedioate-D-alanine + N-Acetyl-D-glucosamine(anhydrous)N-Acetylmuramic acid in the periplasm. N-Acetyl-D-glucosamine(anhydrous)N-Acetylmuramyl-tetrapeptide amidase (periplasm), encoded by WP_090974557.1.
- N-Acetyl-D-glucosamine(anhydrous)N-Acetylmuramic acid [periplasm] + H+ [periplasm] → N-Acetyl-D-glucosamine(anhydrous)N-Acetylmuramic acid [cytosol] + H+ [cytosol]. GlcNAc-anhMurNAc transport in via proton symport (periplasm), encoded by WP_090974088.1.
- N-Acetyl-D-glucosamine(anhydrous)N-Acetylmuramic acid + H2O → N-Acetyl-D-glucosamine + 1,6-anhydrous-N-Acetylmuramate in the cytosol. N-Acetyl-D-glucosamine(anhydrous)N-Acetylmuramyl beta -1,4-N-acetylglucosaminidase, no gene assigned.
- N-Acetyl-D-glucosamine + ATP → N-Acetyl-D-glucosamine 6-phosphate + ADP + H+ in the cytosol. N-acetylglucosamine kinase (EC 2.7.1.59), no gene assigned.
- 1,6-anhydrous-N-Acetylmuramate + ATP + H2O → N-acetylmuramate 6-phosphate + ADP + H+ in the cytosol. 1,6-anhydrous-N-Acetylmuramate kinase, encoded by WP_090972157.1.
- N-Acetyl-D-glucosamine(anhydrous)N-Acetylmuramyl-tetrapeptide [periplasm] + H+ [periplasm] → N-Acetyl-D-glucosamine(anhydrous)N-Acetylmuramyl-tetrapeptide [cytosol] + H+ [cytosol]. GlcNAc-anhMurNAc tetrapeptide transport in via proton symport (periplasm), encoded by WP_090974088.1.
- N-Acetyl-D-glucosamine(anhydrous)N-Acetylmuramyl-tetrapeptide + H2O → L-alanine-D-glutamate-meso-2,6-diaminoheptanedioate-D-alanine + N-Acetyl-D-glucosamine(anhydrous)N-Acetylmuramic acid in the cytosol. N-Acetyl-D-glucosamine(anhydrous)N-Acetylmuramyl-tetrapeptide amidase, encoded by WP_090971959.1 or WP_090974557.1.
- L-alanine-D-glutamate-meso-2,6-diaminoheptanedioate-D-alanine + H2O → L-alanine-D-glutamate-meso-2,6-diaminoheptanedioate + D-Alanine in the cytosol. Tetrapeptide L,D-carboxypeptidase, encoded by WP_090970509.1 or WP_090973636.1.
- L-alanine-D-glutamate-meso-2,6-diaminoheptanedioate + ATP + UDP-N-acetylmuramate → ADP + H+ + Phosphate + UDP-N-acetylmuramoyl-L-alanyl-D-gamma-glutamyl-meso-2,6-diaminopimelate in the cytosol. UDP-N-acetylmuramate:L-alanyl-gamma-D-glutamyl-meso-diaminopimelate ligase, encoded by WP_090973417.1.
- L-alanine-D-glutamate-meso-2,6-diaminoheptanedioate-D-alanine + ATP + UDP-N-acetylmuramate → ADP + H+ + Phosphate + UDP-N-acetylmuramoyl-L-alanyl-D-gamma-glutamyl-meso-2,6-diaminopimelate-D-alanine in the cytosol. UDP-N-acetylmuramate:L-alanyl-gamma-D-glutamyl-meso-diaminopimelate-D-alanine ligase, encoded by WP_090973417.1.
- H2O + UDP-N-acetylmuramoyl-L-alanyl-D-gamma-glutamyl-meso-2,6-diaminopimelate-D-alanine → D-Alanine + UDP-N-acetylmuramoyl-L-alanyl-D-gamma-glutamyl-meso-2,6-diaminopimelate in the cytosol. UDP-N-acetylmuramoyl-L-alanyl-D-gamma-glutamyl-meso-2,6-diaminopimelate-D-alanine L,D-carboxypeptidase, encoded by WP_090970509.1 or WP_090973636.1.
- N-Acetyl-D-glucosamine(anhydrous)N-Acetylmuramyl-tetrapeptide + H2O → D-Alanine + N-Acetyl-D-glucosamine(anhydrous)N-Acetylmuramyl-tripeptide in the cytosol. N-Acetyl-D-glucosamine(anhydrous)N-Acetylmuramyl-tetrapeptide L,D-carboxypeptidase, encoded by WP_090970509.1 or WP_090973636.1.
- N-Acetyl-D-glucosamine(anhydrous)N-Acetylmuramyl-tripeptide + H2O → L-alanine-D-glutamate-meso-2,6-diaminoheptanedioate + N-Acetyl-D-glucosamine(anhydrous)N-Acetylmuramic acid in the cytosol. N-Acetyl-D-glucosamine(anhydrous)N-Acetylmuramyl-tripeptide amidase, encoded by WP_090971959.1 or WP_090974557.1.
- N-Acetyl-D-glucosamine(anhydrous)N-Acetylmuramyl-tetrapeptide + H2O → N-Acetyl-D-glucosamine + 1,6-anhydrous-N-Acetylmuramyl-tetrapeptide in the cytosol. N-Acetyl-D-glucosamine(anhydrous)N-Acetylmuramyl-tetrapeptide beta -1,4-N-acetylglucosaminidase, no gene assigned.
- 1,6-anhydrous-N-Acetylmuramyl-tetrapeptide + H2O → L-alanine-D-glutamate-meso-2,6-diaminoheptanedioate-D-alanine + 1,6-anhydrous-N-Acetylmuramate in the cytosol. Anhydrous-N-Acetylmuramyl-tetrapeptide amidase, encoded by WP_090971959.1 or WP_090974557.1.
- 1,6-anhydrous-N-Acetylmuramyl-tetrapeptide + H2O → D-Alanine + 1,6-anhydrous-N-Acetylmuramyl-tripeptide in the cytosol. Anhydrous-N-Acetylmuramyl-tetrapeptide L,D-carboxypeptidase, encoded by WP_090970509.1 or WP_090973636.1.
- 1,6-anhydrous-N-Acetylmuramyl-tripeptide + H2O → L-alanine-D-glutamate-meso-2,6-diaminoheptanedioate + 1,6-anhydrous-N-Acetylmuramate in the cytosol. Anhydrous-N-Acetylmuramyl-tripeptide amidase, encoded by WP_090971959.1 or WP_090974557.1.
- H2O + Two disacharide linked murein units, tetrapeptide corsslinked tetrapeptide (A2pm->D-ala) (middle of chain) → Two linked disacharide tetrapeptide murein units (uncrosslinked, middle of chain) in the periplasm. Murein D,D-endopeptidase (murein4px4p) (periplasm), encoded by WP_090970412.1.
- Two linked disacharide tetrapeptide murein units (uncrosslinked, middle of chain) → 2 N-Acetyl-D-glucosamine(anhydrous)N-Acetylmuramyl-tetrapeptide in the periplasm. Murein lytic transglycosylase (murein4p4p) (periplasm), encoded by WP_090973486.1.
- H2O + Two disacharide linked murein units, pentapeptide corsslinked tripeptide (A2pm->A2pm) (middle of chain) → Two linked disacharide pentapeptide and tripeptide murein units (uncrosslinked, middle of chain) in the periplasm. Murein L,D-endopeptidase (murein5px3p) (periplasm), encoded by WP_090970302.1 or WP_090971418.1 or WP_090972678.1 or WP_090973376.1 or WP_090973434.1 or WP_090974828.1.
- Two linked disacharide tetrapeptide and tripeptide murein units (uncrosslinked, middle of chain) → N-Acetyl-D-glucosamine(anhydrous)N-Acetylmuramyl-tripeptide + N-Acetyl-D-glucosamine(anhydrous)N-Acetylmuramyl-tetrapeptide in the periplasm. Murein lytic transglycosylase (murein4p3p) (periplasm), encoded by WP_090973486.1.
- N-Acetyl-D-glucosamine(anhydrous)N-Acetylmuramyl-tripeptide + H2O → L-alanine-D-glutamate-meso-2,6-diaminoheptanedioate + N-Acetyl-D-glucosamine(anhydrous)N-Acetylmuramic acid in the periplasm. N-Acetyl-D-glucosamine(anhydrous)N-Acetylmuramyl-tripeptide amidase (periplasm), encoded by WP_090974557.1.
- ATP [cytosol] + H2O [cytosol] + L-alanine-D-glutamate-meso-2,6-diaminoheptanedioate [periplasm] → L-alanine-D-glutamate-meso-2,6-diaminoheptanedioate [cytosol] + ADP [cytosol] + H+ [cytosol] + Phosphate [cytosol]. Tripeptide (LalaDgluMdap) transport via ABC system (periplasm), no gene assigned.
- N-Acetyl-D-glucosamine(anhydrous)N-Acetylmuramyl-tripeptide [periplasm] + H+ [periplasm] → N-Acetyl-D-glucosamine(anhydrous)N-Acetylmuramyl-tripeptide [cytosol] + H+ [cytosol]. GlcNAc-anhMurNAc tripeptide transport in via proton symport (periplasm), encoded by WP_090974088.1.
- Two linked disacharide tripeptide murein units (uncrosslinked, middle of chain) → 2 N-Acetyl-D-glucosamine(anhydrous)N-Acetylmuramyl-tripeptide in the periplasm. Murein lytic transglycosylase (murein3p3p) (periplasm), encoded by WP_090973486.1.